Lipid IV(A) biosynthesis in Marivita hallyeonensis

Class: Glycolipid biosynthesis. Proteins placed by automatic annotation (unreviewed entries).

Sub-pathway: lipid IV(A) from (3R)-3-hydroxytetradecanoyl-[acyl-carrier-protein] and UDP-N-acetyl-alpha-D-glucosamine
Step 1 of 6: acyl-[acyl-carrier-protein]--UDP-N-acetylglucosamine O-acyltransferase (EC 2.3.1.129). Genes: lpxA (SAMN05443551_2876, A0A1M5VHH2)
  a (3R)-hydroxyacyl-[ACP] + UDP-N-acetyl-alpha-D-glucosamine = a UDP-3-O-[(3R)-3-hydroxyacyl]-N-acetyl-alpha-D-glucosamine + holo-[ACP] [RHEA:67812]
Step 2 of 6: UDP-3-O-acyl-N-acetylglucosamine deacetylase (EC 3.5.1.108). Genes: lpxC (SAMN05443551_3338, A0A1M5WAL2)
  a UDP-3-O-[(3R)-3-hydroxyacyl]-N-acetyl-alpha-D-glucosamine + H2O = a UDP-3-O-[(3R)-3-hydroxyacyl]-alpha-D-glucosamine + acetate [RHEA:67816]
Step 6 of 6: tetraacyldisaccharide 4'-kinase (EC 2.7.1.130). Genes: lpxK (SAMN05443551_0412, A0A1M5M8A1)
  a lipid A disaccharide + ATP = a lipid IVA + ADP + H(+) [RHEA:67840]
